Glycerol degradation via glycerol kinase pathway in Diplodia corticola

Class: Polyol metabolism. Proteins placed by automatic annotation (unreviewed entries).

Other members. Genes: BKCO1_2000269 (A0A1J9REF9), BKCO1_100062 (A0A1J9SM85)
